Purine nucleoside salvage in Anaerococcus porci

Class: Purine metabolism. Proteins placed by automatic annotation (unreviewed entries).

Member: purine-nucleoside phosphorylase (EC 2.4.2.1). Genes: FYJ26_05490 (A0A6N7VG62)
  a purine 2'-deoxy-D-ribonucleoside + phosphate = a purine nucleobase + 2-deoxy-alpha-D-ribose 1-phosphate [RHEA:36431]
